Phosphatidylcholine biosynthesis in Steinernema carpocapsae

Class: Phospholipid metabolism. Proteins placed by automatic annotation (unreviewed entries).

Other members. Genes: L596_020319 (A0A4U5MT57), L596_021139 (A0A4U5MVN5), L596_014516 (A0A4U5NCY0), L596_014514 (A0A4U5NCY5), L596_009080 (A0A4V6A6I2)
